A KEGG organism pathway
Organism: Ignatzschineria larvae (Prokaryotes > Bacteria > other Gammaproteobacteria > Ignatzschineria)
Projected from a reference pathway through KEGG orthologs, so not all of it need apply to this organism.
Only part of this genome's gene assignments is listed here.

Reactions:
* Phenylpyruvate <=> L-Phenylalanine. L-Phenylalanine + 2-Oxoglutarate <=> Phenylpyruvate + L-Glutamate (R00694, EC 2.6.1.9). Catalysed by histidinol-phosphate aminotransferase: hisC (WMO13_03985).

The pathway described above: Phenylalanine metabolism - Ignatzschineria larvae
KEGG pathway ilv00360
Class: Metabolism > Amino acid metabolism
